MapMan bin: Cell cycle organisation > DNA replication > initiation > auxiliary factor (CDC45)
Species: Sequoiadendron giganteum
Database: MapMan bin assignment (PLAZA 5.0)
Identifier: 13.2.2.1
Parent bin: Cell cycle organisation > DNA replication > initiation

Genes assigned to this bin (1):
- SEGI_13565
